Pathway: Fanconi anemia pathway - Polyergus mexicanus
KEGG pathway pmec03460
Organism: Polyergus mexicanus (Eukaryotes > Animals > Insects > Hymenoptera)
The steps and any description are KEGG's general ones. This genome's genes are matched to them by orthology.
Class: Genetic Information Processing > Replication and repair

Interactions and regulation (reference wiring, genes placed by orthology)
- 138940780 [ATR] phosphorylates Fanci.
- 138940780 [ATR] phosphorylates 138935395 [BRCA1].
- The complex of Usp1 + 138935724 [WDR48] inhibits Fancl.
- Fancl ubiquitinates Fanci.
- The complex of Blm + 138945241 [RMI1] + Top3beta/Top3alpha binds 138932420 [RFA1] group (138932420 [RFA1], 138933025 [RFA1], 138938535 [RFA2], 138938905 [RPA3]).
- 138938471 [BRIP1] binds 138932802 [BRCA2].
- 138938471 [BRIP1] activates the complex of Mlh1 + Pms2.
- 138932802 [BRCA2] activates 138933772 [RAD51].
- 138933611 [FAN1] activates the complex of Mlh1 + Pms2.

Genes
- 138940780: serine/threonine-protein kinase ATR [K06640; EC 2.7.11.1]
- Fancl (138942231): (RefSeq) E3 ubiquitin-protein ligase FANCL isoform X1 [K10606; EC 2.3.2.27]
- 138935724: WD repeat-containing protein 48 [K15361]
- Usp1 (138940200): (RefSeq) ubiquitin specific protease 1 [K11832; EC 3.4.19.12]
- Fanci (138931880): (RefSeq) Fanconi anemia group I protein [K10895]
- 138932802: breast cancer type 2 susceptibility protein homolog isoform X1 [K08775]
- 138933772: DNA repair protein RAD51 homolog A [K04482]
- 138935395: breast cancer type 1 susceptibility protein homolog isoform X1 [K10605; EC 2.3.2.27]
- 138938471: Fanconi anemia group J protein homolog isoform X1 [K15362; EC 5.6.2.3]
- 138933611: fanconi-associated nuclease 1 [K15363; EC 3.1.21.-, 3.1.4.1]
- Mlh1 (138942025): (RefSeq) DNA mismatch repair protein Mlh1 isoform X1 [K08734]
- Pms2 (138938183): (RefSeq) mismatch repair endonuclease PMS2 [K10858]
- Rev1 (138932018): (RefSeq) DNA repair protein Rev1 [K03515; EC 2.7.7.-]
- 138941825: LOW QUALITY PROTEIN: DNA polymerase zeta catalytic subunit-like [K02350; EC 2.7.7.7]
- Dnapol-eta (138932449): (RefSeq) DNA polymerase eta [K03509; EC 2.7.7.7]
- Poli (138936221): (RefSeq) DNA polymerase iota [K03510; EC 2.7.7.7]
- 138945241: recQ-mediated genome instability protein 1 isoform X1 [K10990]
- Top3beta (138932511): (RefSeq) DNA topoisomerase 3-beta-1 [K03165; EC 5.6.2.1]
- Top3alpha (138933344): (RefSeq) DNA topoisomerase 3-alpha [K03165; EC 5.6.2.1]
- Blm (138934689): (RefSeq) recQ-like DNA helicase Blm [K10901; EC 5.6.2.4]
- 138932420: replication protein A 70 kDa DNA-binding subunit-like isoform X1 [K07466]
- 138933025: replication protein A 70 kDa DNA-binding subunit-like [K07466]
- 138938535: replication protein A 32 kDa subunit [K10739]
- 138938905: replication protein A 14 kDa subunit [K10740]
- Mus81 (138940565): (RefSeq) crossover junction endonuclease MUS81 [K08991; EC 3.1.22.-]
- Mms4 (138934483): (RefSeq) crossover junction endonuclease EME1 isoform X1 [K10882; EC 3.1.22.-]
- Mei-9 (138938395): (RefSeq) LOW QUALITY PROTEIN: DNA repair endonuclease XPF [K10848; EC 3.1.-.-]
- Ercc1 (138943560): (RefSeq) DNA excision repair protein ERCC-1 [K10849]
- Slx1 (138935044): (RefSeq) structure-specific endonuclease subunit slx1 isoform X1 [K15078; EC 3.6.1.-]
